Isopentenyl diphosphate biosynthesis via DXP pathway in Gordonia hirsuta DSM 44140 = NBRC 16056

Class: Isoprenoid biosynthesis. Proteins placed by automatic annotation (unreviewed entries).

Sub-pathway: isopentenyl diphosphate from 1-deoxy-D-xylulose 5-phosphate
Step 1 of 6: 1-deoxy-D-xylulose-5-phosphate reductoisomerase (EC 1.1.1.267). Genes: dxr (GOHSU_45_00120, L7LEZ4)
  2-C-methyl-D-erythritol 4-phosphate + NADP(+) = 1-deoxy-D-xylulose 5-phosphate + NADPH + H(+) [RHEA:13717]
Step 2 of 6: 2-C-methyl-D-erythritol 4-phosphate cytidylyltransferase (EC 2.7.7.60). Genes: ispD (GOHSU_14_00560, L7L7H5)
  2-C-methyl-D-erythritol 4-phosphate + CTP + H(+) = 4-CDP-2-C-methyl-D-erythritol + diphosphate [RHEA:13429]
Step 3 of 6: 4-(cytidine 5'-diphospho)-2-C-methyl-D-erythritol kinase (EC 2.7.1.148). Genes: ispE (GOHSU_19_00250, L7L8E6)
  4-CDP-2-C-methyl-D-erythritol + ATP = 4-CDP-2-C-methyl-D-erythritol 2-phosphate + ADP + H(+) [RHEA:18437]
Step 4 of 6: 2-C-methyl-D-erythritol 2,4-cyclodiphosphate synthase (EC 4.6.1.12). Genes: ispF (GOHSU_14_00550, L7LA21)
  4-CDP-2-C-methyl-D-erythritol 2-phosphate = 2-C-methyl-D-erythritol 2,4-cyclic diphosphate + CMP [RHEA:23864]
Step 5 of 6: (E)-4-hydroxy-3-methylbut-2-enyl-diphosphate synthase (flavodoxin) (EC 1.17.7.3). Genes: ispG (GOHSU_45_00140, L7LCL4)
  (2E)-4-hydroxy-3-methylbut-2-enyl diphosphate + oxidized [flavodoxin] + H2O + 2 H(+) = 2-C-methyl-D-erythritol 2,4-cyclic diphosphate + reduced [flavodoxin] [RHEA:43604]
Step 6 of 6: 4-hydroxy-3-methylbut-2-enyl diphosphate reductase (EC 1.17.7.4). Genes: ispH (GOHSU_57_00070, L7LD95)
  isopentenyl diphosphate + 2 oxidized [2Fe-2S]-[ferredoxin] + H2O = (2E)-4-hydroxy-3-methylbut-2-enyl diphosphate + 2 reduced [2Fe-2S]-[ferredoxin] + 2 H(+) [RHEA:24488]
  dimethylallyl diphosphate + 2 oxidized [2Fe-2S]-[ferredoxin] + H2O = (2E)-4-hydroxy-3-methylbut-2-enyl diphosphate + 2 reduced [2Fe-2S]-[ferredoxin] + 2 H(+) [RHEA:24825]
